Vitamin B2 metabolism in Brachyspira aalborgi 513A
Subsystem of AGORA2 Brachyspira aalborgi 513A, a genome-scale metabolic model of Brachyspira aalborgi 513A, version 2.01. It holds 10 reactions and 7 genes.

reaction | equation | compartment | EC | gene rule | PMID
3,4-Dihydroxy-2-butanone-4-phosphate synthase | D-ribulose 5-phosphate(2-) -> 3,4-dihydroxy-2-butanone 4-phosphate + Formate + H+ | cytosol | 4.1.99.12 | Brachyspira_aalborgi_513A__.RAST.CDS.1576 and Brachyspira_aalborgi_513A__.RAST.CDS.1576 | -
riboflavin synthase | 4-(1-D-Ribitylamino)-5-aminouracil + 3,4-dihydroxy-2-butanone 4-phosphate -> 6,7-Dimethyl-8-(1-D-ribityl)lumazine + 2 H2O + phosphate | cytosol | 2.5.1.9 | Brachyspira_aalborgi_513A__.RAST.CDS.1575 | -
riboflavin synthase | 2 6,7-Dimethyl-8-(1-D-ribityl)lumazine -> 4-(1-D-Ribitylamino)-5-aminouracil + Riboflavin | cytosol | 2.5.1.9 | Brachyspira_aalborgi_513A__.RAST.CDS.1577 | -
Riboflavin Kinase | ATP + Riboflavin -> ADP + FMN + H+ | cytosol | 2.7.1.26 | Brachyspira_aalborgi_513A__.RAST.CDS.45 and Brachyspira_aalborgi_513A__.RAST.CDS.45 | -
FMN Adenylyltransferase | ATP + FMN + H+ -> FAD + Diphosphate | cytosol | 2.7.7.2 | Brachyspira_aalborgi_513A__.RAST.CDS.45 and Brachyspira_aalborgi_513A__.RAST.CDS.45 | -
GTP cyclohydrolase II | GTP + 3 H2O -> 2,5-Diamino-6-hydroxy-4-(5-phosphoribosylamino)-pyrimidine + Formate + 2 H+ + Diphosphate | cytosol | 3.5.4.25 | Brachyspira_aalborgi_513A__.RAST.CDS.1576 | -
diaminohydroxyphosphoribosylaminopyrimidine deaminase | 2,5-Diamino-6-hydroxy-4-(5-phosphoribosylamino)-pyrimidine + H2O + H+ -> 5-Amino-6-(5-phosphoribosylamino)uracil + Ammonium | cytosol | 3.5.4.26 | Brachyspira_aalborgi_513A__.RAST.CDS.1578 and Brachyspira_aalborgi_513A__.RAST.CDS.1578 | -
5-amino-6-(5-phosphoribosylamino)uracil reductase | 5-Amino-6-(5-phosphoribosylamino)uracil + H+ + NADPH -> 5-Amino-6-(5-phosphoribitylamino)uracil + NADP+ | cytosol | 1.1.1.193 | Brachyspira_aalborgi_513A__.RAST.CDS.1578 | -
pyrimidine phosphatase | 5-Amino-6-(5-phosphoribitylamino)uracil + H2O -> 4-(1-D-Ribitylamino)-5-aminouracil + phosphate | cytosol | 3.1.3.- | - | -
5-Nucleotidase (dTMP) | H2O + NMN -> phosphate + N-Ribosylnicotinamide | cytosol | 3.1.3.35, 3.1.3.5, 3.1.3.89 | Brachyspira_aalborgi_513A__.RAST.CDS.581 or Brachyspira_aalborgi_513A__.RAST.CDS.1801 | -

Genes: Brachyspira_aalborgi_513A__.RAST.CDS.1578, Brachyspira_aalborgi_513A__.RAST.CDS.1576, Brachyspira_aalborgi_513A__.RAST.CDS.45, Brachyspira_aalborgi_513A__.RAST.CDS.581, Brachyspira_aalborgi_513A__.RAST.CDS.1801, Brachyspira_aalborgi_513A__.RAST.CDS.1575, Brachyspira_aalborgi_513A__.RAST.CDS.1577